Glycerophospholipid metabolism in Acidocella facilis ATCC 35904
Subsystem of EMBL GEMs Acidocella facilis ATCC 35904, a genome-scale metabolic model of Acidocella facilis ATCC 35904. It holds 124 reactions and 16 genes.
The model file names no subsystems; reactions are grouped by the subsystem or pathway that their identifiers have in BiGG, VMH, KEGG or MetaCyc, so a group may be only a fragment of its pathway.

1. Acyl-(acyl carrier protein):phosphate acyltransferase (C12:0) (ACPPAT120)
   Dodecanoyl-ACP (n-C12:0ACP) + H+ + Phosphate → Acyl carrier protein + Dodecanoly-phosphate (n-C12:0)  (cytosol)
   Genes: WP_026438649.1 or (WP_008494968.1 and WP_026438649.1)

2. Acyl-phosphate:glycerol-3-phosphate acyltransferase (C12:0) (APG3PAT120)
   Dodecanoly-phosphate (n-C12:0) + Glycerol 3-phosphate → 1-dodecanoyl-sn-glycerol 3-phosphate + H+ + Phosphate  (cytosol)
   Genes: WP_026438721.1

3. 1-tetradecanoyl-sn-glycerol 3-phosphate O-acyltransferase (n-C12:0) (AGPAT120), EC 2.3.1.51
   1-dodecanoyl-sn-glycerol 3-phosphate + Dodecanoyl-ACP (n-C12:0ACP) → Acyl carrier protein + 1,2-didodecanoyl-sn-glycerol 3-phosphate  (cytosol)
   Genes: WP_026440324.1

4. CDP-diacylglycerol synthetase (n-C12:0) (DASYN120), EC 2.7.7.41
   CTP + H+ + 1,2-didodecanoyl-sn-glycerol 3-phosphate → CDP-1,2-didodecanoylglycerol + Diphosphate  (cytosol)
   Genes: WP_051622325.1

5. Phosphatidylglycerol synthase (n-C12:0) (PGSA120), EC 2.7.8.5
   CDP-1,2-didodecanoylglycerol + Glycerol 3-phosphate → CMP + H+ + Phosphatidylglycerophosphate (didodecanoyl, n-C12:0)  (cytosol)
   Genes: WP_026439155.1

6. Phosphatidylglycerol phosphate phosphatase (n-C14:0) (PGPP120), EC 3.1.3.27
   H2O + Phosphatidylglycerophosphate (didodecanoyl, n-C12:0) → Phosphatidylglycerol (didodecanoyl, n-C12:0) + Phosphate  (cytosol)
   Genes: WP_026439427.1

7. Acylphosphatase (C12:0) (APH120)
   Dodecanoly-phosphate (n-C12:0) + H2O → Dodecanoate (n-C12:0) + 2 H+ + Phosphate  (cytosol)
   Genes: WP_026439733.1

8. 2-acyl-glycerophospho-ethanolamine acyltransferase (n-C12:0) (2AGPEAT120)
   2-Acyl-sn-glycero-3-phosphoethanolamine (n-C12:0) + ATP + Dodecanoate (n-C12:0) → AMP + Phosphatidylethanolamine (didodecanoyl, n-C12:0) + Diphosphate  (cytosol)
   Genes: WP_026439067.1

9. Acyl-(acyl carrier protein):phosphate acyltransferase (C14:0) (ACPPAT140)
   H+ + Myristoyl-ACP (n-C14:0ACP) + Phosphate → Acyl carrier protein + Tetradecanoyl-phosphate (n-C14:0)  (cytosol)
   Genes: WP_026438649.1 or (WP_008494968.1 and WP_026438649.1)

10. Acyl-phosphate:glycerol-3-phosphate acyltransferase (C14:0) (APG3PAT140)
   Glycerol 3-phosphate + Tetradecanoyl-phosphate (n-C14:0) → 1-tetradecanoyl-sn-glycerol 3-phosphate + H+ + Phosphate  (cytosol)
   Genes: WP_026438721.1

11. 1-tetradecanoyl-sn-glycerol 3-phosphate O-acyltransferase (n-C14:0) (AGPAT140), EC 2.3.1.51
   1-tetradecanoyl-sn-glycerol 3-phosphate + Myristoyl-ACP (n-C14:0ACP) → Acyl carrier protein + 1,2-ditetradecanoyl-sn-glycerol 3-phosphate  (cytosol)
   Genes: WP_026440324.1

12. CDP-diacylglycerol synthetase (n-C14:0) (DASYN140), EC 2.7.7.41
   CTP + H+ + 1,2-ditetradecanoyl-sn-glycerol 3-phosphate → CDP-1,2-ditetradecanoylglycerol + Diphosphate  (cytosol)
   Genes: WP_051622325.1

13. Phosphatidylglycerol synthase (n-C14:0) (PGSA140)
   CDP-1,2-ditetradecanoylglycerol + Glycerol 3-phosphate → CMP + H+ + Phosphatidylglycerophosphate (ditetradecanoyl, n-C14:0)  (cytosol)
   Genes: WP_026439155.1

14. Phosphatidylglycerol phosphate phosphatase (n-C14:0) (PGPP140)
   H2O + Phosphatidylglycerophosphate (ditetradecanoyl, n-C14:0) → Phosphatidylglycerol (ditetradecanoyl, n-C14:0) + Phosphate  (cytosol)
   Genes: WP_026439427.1

15. Acylphosphatase (C14:0) (APH140)
   H2O + Tetradecanoyl-phosphate (n-C14:0) → 2 H+ + Phosphate + Tetradecanoate (n-C14:0)  (cytosol)
   Genes: WP_026439733.1

16. 2-acyl-glycerophospho-ethanolamine acyltransferase (n-C14:0) (2AGPEAT140)
   2-Acyl-sn-glycero-3-phosphoethanolamine (n-C14:0) + ATP + Tetradecanoate (n-C14:0) → AMP + Phosphatidylethanolamine (ditetradecanoyl, n-C14:0) + Diphosphate  (cytosol)
   Genes: WP_026439067.1

17. Acyl-(acyl carrier protein):phosphate acyltransferase (C14:1) (ACPPAT141)
   H+ + Phosphate + Cis-tetradec-7-enoyl-[acyl-carrier protein] (n-C14:1) → Acyl carrier protein + Tetradecanoyl-phosphate (n-C14:1)  (cytosol)
   Genes: WP_026438649.1 or (WP_008494968.1 and WP_026438649.1)

18. Acyl-phosphate:glycerol-3-phosphate acyltransferase (C14:1) (APG3PAT141)
   Glycerol 3-phosphate + Tetradecanoyl-phosphate (n-C14:1) → 1-tetradec-7-enoyl-sn-glycerol 3-phosphate + H+ + Phosphate  (cytosol)
   Genes: WP_026438721.1

19. 1-tetradec-7-enoyl-sn-glycerol 3-phosphate O-acyltransferase (n-C14:1) (AGPAT141), EC 2.3.1.51
   1-tetradec-7-enoyl-sn-glycerol 3-phosphate + Cis-tetradec-7-enoyl-[acyl-carrier protein] (n-C14:1) → Acyl carrier protein + 1,2-ditetradec-7-enoyl-sn-glycerol 3-phosphate  (cytosol)
   Genes: WP_026440324.1

20. CDP-diacylglycerol synthetase (n-C14:1) (DASYN141), EC 2.7.7.41
   CTP + H+ + 1,2-ditetradec-7-enoyl-sn-glycerol 3-phosphate → CDP-1,2-ditetradec-7-enoylglycerol + Diphosphate  (cytosol)
   Genes: WP_051622325.1

21. Phosphatidylglycerol synthase (n-C14:1) (PGSA141)
   CDP-1,2-ditetradec-7-enoylglycerol + Glycerol 3-phosphate → CMP + H+ + Phosphatidylglycerophosphate (ditetradec-7-enoyl, n-C14:1)  (cytosol)
   Genes: WP_026439155.1

22. Phosphatidylglycerol phosphate phosphatase (n-C14:1) (PGPP141)
   H2O + Phosphatidylglycerophosphate (ditetradec-7-enoyl, n-C14:1) → Phosphatidylglycerol (ditetradec-7-enoyl, n-C14:1) + Phosphate  (cytosol)
   Genes: WP_026439427.1

23. Acylphosphatase (C14:1) (APH141)
   H2O + Tetradecanoyl-phosphate (n-C14:1) → 2 H+ + Phosphate + Tetradecenoate (n-C14:1)  (cytosol)
   Genes: WP_026439733.1

24. 2-acyl-glycerophospho-ethanolamine acyltransferase (n-C14:1) (2AGPEAT141)
   2-Acyl-sn-glycero-3-phosphoethanolamine (n-C14:1) + ATP + Tetradecenoate (n-C14:1) → AMP + Phosphatidylethanolamine (ditetradec-7-enoyl, n-C14:1) + Diphosphate  (cytosol)
   Genes: WP_026439067.1

25. Acyl-(acyl carrier protein):phosphate acyltransferase (C16:0) (ACPPAT160)
   H+ + Palmitoyl-ACP (n-C16:0ACP) + Phosphate → Acyl carrier protein + Hexadecanoyl-phosphate (n-C16:0)  (cytosol)
   Genes: WP_026438649.1 or (WP_008494968.1 and WP_026438649.1)

26. Acyl-phosphate:glycerol-3-phosphate acyltransferase (C16:0) (APG3PAT160)
   Glycerol 3-phosphate + Hexadecanoyl-phosphate (n-C16:0) → 1-hexadecanoyl-sn-glycerol 3-phosphate + H+ + Phosphate  (cytosol)
   Genes: WP_026438721.1

27. 1-hexadecanoyl-sn-glycerol 3-phosphate O-acyltransferase (n-C16:0) (AGPAT160), EC 2.3.1.51
   1-hexadecanoyl-sn-glycerol 3-phosphate + Palmitoyl-ACP (n-C16:0ACP) → Acyl carrier protein + 1,2-dihexadecanoyl-sn-glycerol 3-phosphate  (cytosol)
   Genes: WP_026440324.1

28. CDP-diacylglycerol synthetase (n-C16:0) (DASYN160), EC 2.7.7.41
   CTP + H+ + 1,2-dihexadecanoyl-sn-glycerol 3-phosphate → CDP-1,2-dihexadecanoylglycerol + Diphosphate  (cytosol)
   Genes: WP_051622325.1

29. Phosphatidylglycerol synthase (n-C16:0) (PGSA160), EC 2.7.8.5
   CDP-1,2-dihexadecanoylglycerol + Glycerol 3-phosphate → CMP + H+ + Phosphatidylglycerophosphate (dihexadecanoyl, n-C16:0)  (cytosol)
   Genes: WP_026439155.1

30. Phosphatidylglycerol phosphate phosphatase (n-C16:0) (PGPP160), EC 3.1.3.27
   H2O + Phosphatidylglycerophosphate (dihexadecanoyl, n-C16:0) → Phosphatidylglycerol (dihexadecanoyl, n-C16:0) + Phosphate  (cytosol)
   Genes: WP_026439427.1

31. Phosphatidylserine syntase (n-C16:0) (PSSA160), EC 2.7.8.8
   CDP-1,2-dihexadecanoylglycerol + L-Serine → CMP + H+ + Phosphatidylserine (dihexadecanoyl, n-C16:0)  (cytosol)
   Genes: WP_035180107.1

32. Phosphatidylserine decarboxylase (n-C16:0) (PSD160), EC 4.1.1.65
   H+ + Phosphatidylserine (dihexadecanoyl, n-C16:0) → CO2 + Phosphatidylethanolamine (dihexadecanoyl, n-C16:0)  (cytosol)
   Genes: WP_008492299.1

33. Phosphatidate phosphatase (n-C16:0) (PAPA160), EC 3.1.3.4
   H2O + 1,2-dihexadecanoyl-sn-glycerol 3-phosphate → 1,2-Diacyl-sn-glycerol (dihexadecanoyl, n-C16:0) + Phosphate  (cytosol)
   Genes: WP_026439859.1

34. Diacylglycerol kinase (n-C16:0) (DAGK160), EC 2.7.1.107
   1,2-Diacyl-sn-glycerol (dihexadecanoyl, n-C16:0) + ATP → ADP + H+ + 1,2-dihexadecanoyl-sn-glycerol 3-phosphate  (cytosol)
   Genes: WP_026439162.1

35. Acylphosphatase (C16:0) (APH160)
   H2O + Hexadecanoyl-phosphate (n-C16:0) → 2 H+ + Hexadecanoate (n-C16:0) + Phosphate  (cytosol)
   Genes: WP_026439733.1

36. 2-acyl-glycerophospho-ethanolamine acyltransferase (n-C16:0) (2AGPEAT160), EC 2.3.1.40
   2-Acyl-sn-glycero-3-phosphoethanolamine (n-C16:0) + ATP + Hexadecanoate (n-C16:0) → AMP + Phosphatidylethanolamine (dihexadecanoyl, n-C16:0) + Diphosphate  (cytosol)
   Genes: WP_026439067.1

37. Acyl-(acyl carrier protein):phosphate acyltransferase (C16:1) (ACPPAT161)
   H+ + Cis-hexadec-9-enoyl-[acyl-carrier protein] (n-C16:1) + Phosphate → Acyl carrier protein + Hexadecanoyl-phosphate (n-C16:1)  (cytosol)
   Genes: WP_026438649.1 or (WP_008494968.1 and WP_026438649.1)

38. Acyl-phosphate:glycerol-3-phosphate acyltransferase (C16:1) (APG3PAT161)
   Glycerol 3-phosphate + Hexadecanoyl-phosphate (n-C16:1) → 1-hexadec-9-enoyl-sn-glycerol 3-phosphate + H+ + Phosphate  (cytosol)
   Genes: WP_026438721.1

39. 1-hexadec-7-enoyl-sn-glycerol 3-phosphate O-acyltransferase (n-C16:1) (AGPAT161), EC 2.3.1.51
   1-hexadec-9-enoyl-sn-glycerol 3-phosphate + Cis-hexadec-9-enoyl-[acyl-carrier protein] (n-C16:1) → Acyl carrier protein + 1,2-dihexadec-9-enoyl-sn-glycerol 3-phosphate  (cytosol)
   Genes: WP_026440324.1

40. CDP-diacylglycerol synthetase (n-C16:1) (DASYN161), EC 2.7.7.41
   CTP + H+ + 1,2-dihexadec-9-enoyl-sn-glycerol 3-phosphate → CDP-1,2-dihexadec-9-enoylglycerol + Diphosphate  (cytosol)
   Genes: WP_051622325.1

41. Phosphatidylglycerol synthase (n-C16:1) (PGSA161), EC 2.7.8.5
   CDP-1,2-dihexadec-9-enoylglycerol + Glycerol 3-phosphate → CMP + H+ + Phosphatidylglycerophosphate (dihexadec-9-enoyl, n-C16:1)  (cytosol)
   Genes: WP_026439155.1

42. Phosphatidylglycerol phosphate phosphatase (n-C16:1) (PGPP161), EC 3.1.3.27
   H2O + Phosphatidylglycerophosphate (dihexadec-9-enoyl, n-C16:1) → Phosphatidylglycerol (dihexadec-9-enoyl, n-C16:1) + Phosphate  (cytosol)
   Genes: WP_026439427.1

43. Acylphosphatase (C16:1) (APH161)
   H2O + Hexadecanoyl-phosphate (n-C16:1) → 2 H+ + Hexadecenoate (n-C16:1) + Phosphate  (cytosol)
   Genes: WP_026439733.1

44. 2-acyl-glycerophospho-ethanolamine acyltransferase (n-C16:1) (2AGPEAT161)
   2-Acyl-sn-glycero-3-phosphoethanolamine (n-C16:1) + ATP + Hexadecenoate (n-C16:1) → AMP + Phosphatidylethanolamine (dihexadec-9enoyl, n-C16:1) + Diphosphate  (cytosol)
   Genes: WP_026439067.1

45. Acyl-(acyl carrier protein):phosphate acyltransferase (C18:0) (ACPPAT180)
   H+ + Octadecanoyl-ACP (n-C18:0ACP) + Phosphate → Acyl carrier protein + Octadecanoyl-phosphate (n-C18:0)  (cytosol)
   Genes: WP_026438649.1 or (WP_008494968.1 and WP_026438649.1)

46. Acyl-phosphate:glycerol-3-phosphate acyltransferase (C18:0) (APG3PAT180)
   Glycerol 3-phosphate + Octadecanoyl-phosphate (n-C18:0) → 1-octadecanoyl-sn-glycerol 3-phosphate + H+ + Phosphate  (cytosol)
   Genes: WP_026438721.1

47. 1-octadecanoyl-sn-glycerol 3-phosphate O-acyltransferase (n-C18:0) (AGPAT180), EC 2.3.1.51
   1-octadecanoyl-sn-glycerol 3-phosphate + Octadecanoyl-ACP (n-C18:0ACP) → Acyl carrier protein + 1,2-dioctadecanoyl-sn-glycerol 3-phosphate  (cytosol)
   Genes: WP_026440324.1

48. CDP-diacylglycerol synthetase (n-C18:0) (DASYN180), EC 2.7.7.41
   CTP + H+ + 1,2-dioctadecanoyl-sn-glycerol 3-phosphate → CDP-1,2-dioctadecanoylglycerol + Diphosphate  (cytosol)
   Genes: WP_051622325.1

49. Phosphatidylglycerol synthase (n-C18:0) (PGSA180), EC 2.7.8.5
   CDP-1,2-dioctadecanoylglycerol + Glycerol 3-phosphate → CMP + H+ + Phosphatidylglycerophosphate (dioctadecanoyl, n-C18:0)  (cytosol)
   Genes: WP_026439155.1

50. Phosphatidylglycerol phosphate phosphatase (n-C18:0) (PGPP180), EC 3.1.3.27
   H2O + Phosphatidylglycerophosphate (dioctadecanoyl, n-C18:0) → Phosphatidylglycerol (dioctadecanoyl, n-C18:0) + Phosphate  (cytosol)
   Genes: WP_026439427.1

51. Phosphatidylserine syntase (n-C18:0) (PSSA180), EC 2.7.8.8
   CDP-1,2-dioctadecanoylglycerol + L-Serine → CMP + H+ + Phosphatidylserine (dioctadecanoyl, n-C18:0)  (cytosol)
   Genes: WP_035180107.1

52. Phosphatidylserine decarboxylase (n-C18:0) (PSD180), EC 4.1.1.65
   H+ + Phosphatidylserine (dioctadecanoyl, n-C18:0) → CO2 + Phosphatidylethanolamine (dioctadecanoyl, n-C18:0)  (cytosol)
   Genes: WP_008492299.1

53. Acylphosphatase (C18:0) (APH180)
   H2O + Octadecanoyl-phosphate (n-C18:0) → 2 H+ + Octadecanoate (n-C18:0) + Phosphate  (cytosol)
   Genes: WP_026439733.1

54. 2-acyl-glycerophospho-ethanolamine acyltransferase (n-C18:0) (2AGPEAT180), EC 2.3.1.40
   2-Acyl-sn-glycero-3-phosphoethanolamine (n-C18:0) + ATP + Octadecanoate (n-C18:0) → AMP + Phosphatidylethanolamine (dioctadecanoyl, n-C18:0) + Diphosphate  (cytosol)
   Genes: WP_026439067.1

55. Acyl-(acyl carrier protein):phosphate acyltransferase (C18:1) (ACPPAT181)
   H+ + Cis-octadec-11-enoyl-[acyl-carrier protein] (n-C18:1) + Phosphate → Acyl carrier protein + Octadecanoyl-phosphate (n-C18:1)  (cytosol)
   Genes: WP_026438649.1 or (WP_008494968.1 and WP_026438649.1)

56. Acyl-phosphate:glycerol-3-phosphate acyltransferase (C18:1) (APG3PAT181)
   Glycerol 3-phosphate + Octadecanoyl-phosphate (n-C18:1) → 1-octadec-11-enoyl-sn-glycerol 3-phosphate + H+ + Phosphate  (cytosol)
   Genes: WP_026438721.1

57. 1-octadec-7-enoyl-sn-glycerol 3-phosphate O-acyltransferase (n-C18:1) (AGPAT181), EC 2.3.1.51
   1-octadec-11-enoyl-sn-glycerol 3-phosphate + Cis-octadec-11-enoyl-[acyl-carrier protein] (n-C18:1) → Acyl carrier protein + 1,2-dioctadec-11-enoyl-sn-glycerol 3-phosphate  (cytosol)
   Genes: WP_026440324.1

58. CDP-diacylglycerol synthetase (n-C18:1) (DASYN181), EC 2.7.7.41
   CTP + H+ + 1,2-dioctadec-11-enoyl-sn-glycerol 3-phosphate → CDP-1,2-dioctadec-11-enoylglycerol + Diphosphate  (cytosol)
   Genes: WP_051622325.1

59. Phosphatidylglycerol synthase (n-C18:1) (PGSA181), EC 2.7.8.5
   CDP-1,2-dioctadec-11-enoylglycerol + Glycerol 3-phosphate → CMP + H+ + Phosphatidylglycerophosphate (dioctadec-11-enoyl, n-C18:1)  (cytosol)
   Genes: WP_026439155.1

60. Phosphatidylglycerol phosphate phosphatase (n-C18:1) (PGPP181), EC 3.1.3.27
   H2O + Phosphatidylglycerophosphate (dioctadec-11-enoyl, n-C18:1) → Phosphatidylglycerol (dioctadec-11-enoyl, n-C18:1) + Phosphate  (cytosol)
   Genes: WP_026439427.1

61. Acylphosphatase (C18:1) (APH181)
   H2O + Octadecanoyl-phosphate (n-C18:1) → 2 H+ + Octadecenoate (n-C18:1) + Phosphate  (cytosol)
   Genes: WP_026439733.1

62. 2-acyl-glycerophospho-ethanolamine acyltransferase (n-C18:1) (2AGPEAT181)
   2-Acyl-sn-glycero-3-phosphoethanolamine (n-C18:1) + ATP + Octadecenoate (n-C18:1) → AMP + Phosphatidylethanolamine (dioctadec-11-enoyl, n-C18:1) + Diphosphate  (cytosol)
   Genes: WP_026439067.1

63. Diacylglycerol kinase (n-C12:0) (DAGK120)
   1,2-Diacyl-sn-glycerol (didodecanoyl, n-C12:0) + ATP → ADP + H+ + 1,2-didodecanoyl-sn-glycerol 3-phosphate  (cytosol)
   Genes: WP_026439162.1

64. Diacylglycerol kinase (n-C14:0) (DAGK140)
   1,2-Diacyl-sn-glycerol (ditetradecanoyl, n-C14:0) + ATP → ADP + H+ + 1,2-ditetradecanoyl-sn-glycerol 3-phosphate  (cytosol)
   Genes: WP_026439162.1

65. Diacylglycerol kinase (n-C14:1) (DAGK141)
   1,2-Diacyl-sn-glycerol (ditetradec-7-enoyl, n-C14:1) + ATP → ADP + H+ + 1,2-ditetradec-7-enoyl-sn-glycerol 3-phosphate  (cytosol)
   Genes: WP_026439162.1

66. Diacylglycerol kinase (n-C16:1) (DAGK161)
   1,2-Diacyl-sn-glycerol (dihexadec-9-enoyl, n-C16:1) + ATP → ADP + H+ + 1,2-dihexadec-9-enoyl-sn-glycerol 3-phosphate  (cytosol)
   Genes: WP_026439162.1

67. Diacylglycerol kinase (n-C18:0) (DAGK180)
   1,2-Diacyl-sn-glycerol (dioctadecanoyl, n-C18:0) + ATP → ADP + H+ + 1,2-dioctadecanoyl-sn-glycerol 3-phosphate  (cytosol)
   Genes: WP_026439162.1

68. Diacylglycerol kinase (n-C18:1) (DAGK181)
   1,2-Diacyl-sn-glycerol (dioctadec-11-enoyl, n-C18:1) + ATP → ADP + H+ + 1,2-dioctadec-11-enoyl-sn-glycerol 3-phosphate  (cytosol)
   Genes: WP_026439162.1

69. Glycerophosphodiester phosphodiesterase (Glycerophosphocholine) (GPDDA1), EC 3.1.4.46
   Sn-Glycero-3-phosphocholine + H2O → Choline + Glycerol 3-phosphate + H+  (cytosol)
   Genes: WP_026440672.1

70. Glycerol-3-phosphate dehydrogenase (NAD) (G3PD1), EC 1.1.1.94
   Glycerol 3-phosphate + NAD+ ⇌ Dihydroxyacetone phosphate + H+ + NADH  (cytosol)
   Genes: WP_026440361.1

71. Glycerophosphodiester phosphodiesterase (Glycerophosphoethanolamine) (GPDDA2), EC 3.1.4.46
   Sn-Glycero-3-phosphoethanolamine + H2O → Ethanolamine + Glycerol 3-phosphate + H+  (cytosol)
   Genes: WP_026440672.1

72. Glycerophosphodiester phosphodiesterase (Glycerophosphoserine) (GPDDA3), EC 3.1.4.46
   Glycerophosphoserine + H2O → Glycerol 3-phosphate + H+ + L-Serine  (cytosol)
   Genes: WP_026440672.1

73. Glycerophosphodiester phosphodiesterase (Glycerophosphoglycerol) (GPDDA4), EC 3.1.4.46
   Glycerophosphoglycerol + H2O → Glycerol + Glycerol 3-phosphate + H+  (cytosol)
   Genes: WP_026440672.1

74. Glycerophosphodiester phosphodiesterase (Glycerophosphoinositol) (GPDDA5), EC 3.1.4.44
   Sn-Glycero-3-phospho-1-inositol + H2O → Glycerol 3-phosphate + H+ + Myo-Inositol  (cytosol)
   Genes: WP_026440672.1

75. Lysophospholipase L2 (2-acylglycerophosphotidate, n-C18:1) (LPLIPAL2A181)
   2-octadec-11-enoyl-sn-glycerol 3-phosphate + H2O → Glycerol 3-phosphate + 2 H+ + Octadecenoate (n-C18:1)  (cytosol)

76. Phosphatidylglycerol phosphate phosphatase (periplasm, n-C14:0) (PGPP120pp), EC 3.1.3.27
   H2O + Phosphatidylglycerophosphate (didodecanoyl, n-C12:0) → Phosphatidylglycerol (didodecanoyl, n-C12:0) + Phosphate  (periplasm)
   Genes: WP_026439427.1

77. Cardiolipin synthase (periplasmic, n-C12:0) (CLPNS120pp)
   2 Phosphatidylglycerol (didodecanoyl, n-C12:0) ⇌ Cardiolipin (tetradodecanoyl, n-C12:0) + Glycerol  (periplasm)
   Genes: WP_026438597.1

78. Cardiolipin hydrolase (periplasm, n-C12:0) (CLPNH120pp)
   Cardiolipin (tetradodecanoyl, n-C12:0) + H2O → H+ + 1,2-didodecanoyl-sn-glycerol 3-phosphate + Phosphatidylglycerol (didodecanoyl, n-C12:0)  (periplasm)

79. Phosphatidate phosphatase (periplasmic, n-C12:0) (PAPA120pp)
   H2O + 1,2-didodecanoyl-sn-glycerol 3-phosphate → 1,2-Diacyl-sn-glycerol (didodecanoyl, n-C12:0) + Phosphate  (periplasm)

80. Phospholipase A2 (phosphatidate, n-C12:0) (periplasm) (PLIPA2A120pp), EC 3.1.1.4
   H2O + 1,2-didodecanoyl-sn-glycerol 3-phosphate → 1-dodecanoyl-sn-glycerol 3-phosphate + Dodecanoate (n-C12:0) + H+  (periplasm)

81. Lysophospholipase L1 (2-acylglycerophosphotidate, n-C12:0) (periplasm) (LPLIPAL1A120pp), EC 3.1.1.5
   1-dodecanoyl-sn-glycerol 3-phosphate + H2O → Dodecanoate (n-C12:0) + Glycerol 3-phosphate + H+  (periplasm)

82. Cardiolipin synthase (periplasmic, n-C14:0) (CLPNS140pp)
   2 Phosphatidylglycerol (ditetradecanoyl, n-C14:0) ⇌ Cardiolipin (tetratetradecanoyl, n-C14:0) + Glycerol  (periplasm)
   Genes: WP_026438597.1

83. Cardiolipin hydrolase (periplasm, n-C14:0) (CLPNH140pp)
   Cardiolipin (tetratetradecanoyl, n-C14:0) + H2O → H+ + 1,2-ditetradecanoyl-sn-glycerol 3-phosphate + Phosphatidylglycerol (ditetradecanoyl, n-C14:0)  (periplasm)

84. Phosphatidate phosphatase (periplasmic, n-C14:0) (PAPA140pp)
   H2O + 1,2-ditetradecanoyl-sn-glycerol 3-phosphate → 1,2-Diacyl-sn-glycerol (ditetradecanoyl, n-C14:0) + Phosphate  (periplasm)

85. Phospholipase A2 (phosphatidate, n-C14:0) (periplasm) (PLIPA2A140pp), EC 3.1.1.4
   H2O + 1,2-ditetradecanoyl-sn-glycerol 3-phosphate → 1-tetradecanoyl-sn-glycerol 3-phosphate + H+ + Tetradecanoate (n-C14:0)  (periplasm)

86. Lysophospholipase L1 (2-acylglycerophosphotidate, n-C14:0) (periplasm) (LPLIPAL1A140pp), EC 3.1.1.5
   1-tetradecanoyl-sn-glycerol 3-phosphate + H2O → Glycerol 3-phosphate + H+ + Tetradecanoate (n-C14:0)  (periplasm)

87. Cardiolipin synthase (periplasmic, n-C14:1) (CLPNS141pp)
   2 Phosphatidylglycerol (ditetradec-7-enoyl, n-C14:1) ⇌ Cardiolipin (tetratetradec-7-enoyl, n-C14:1) + Glycerol  (periplasm)
   Genes: WP_026438597.1

88. Cardiolipin hydrolase (periplasm, n-C14:1) (CLPNH141pp)
   Cardiolipin (tetratetradec-7-enoyl, n-C14:1) + H2O → H+ + 1,2-ditetradec-7-enoyl-sn-glycerol 3-phosphate + Phosphatidylglycerol (ditetradec-7-enoyl, n-C14:1)  (periplasm)

89. Phosphatidate phosphatase (periplasmic, n-C14:1) (PAPA141pp)
   H2O + 1,2-ditetradec-7-enoyl-sn-glycerol 3-phosphate → 1,2-Diacyl-sn-glycerol (ditetradec-7-enoyl, n-C14:1) + Phosphate  (periplasm)

90. Phospholipase A2 (phosphatidylglycerol, n-C14:1) (periplasm) (PLIPA2G141pp)
   H2O + Phosphatidylglycerol (ditetradec-7-enoyl, n-C14:1) → 1-Acyl-sn-glycero-3-phosphoglycerol (n-C14:1) + H+ + Tetradecenoate (n-C14:1)  (periplasm)

91. Lysophospholipase L1 (2-acylglycerophosphoglycerol, n-C14:1) (periplasm) (LPLIPAL1G141pp)
   1-Acyl-sn-glycero-3-phosphoglycerol (n-C14:1) + H2O → Glycerophosphoglycerol + H+ + Tetradecenoate (n-C14:1)  (periplasm)

92. Cardiolipin synthase (periplasmic, n-C16:0) (CLPNS160pp)
   2 Phosphatidylglycerol (dihexadecanoyl, n-C16:0) ⇌ Cardiolipin (tetrahexadecanoyl, n-C16:0) + Glycerol  (periplasm)
   Genes: WP_026438597.1

93. Cardiolipin hydrolase (periplasm, n-C16:0) (CLPNH160pp)
   Cardiolipin (tetrahexadecanoyl, n-C16:0) + H2O → H+ + 1,2-dihexadecanoyl-sn-glycerol 3-phosphate + Phosphatidylglycerol (dihexadecanoyl, n-C16:0)  (periplasm)

94. Phosphatidate phosphatase (periplasmic, n-C16:0) (PAPA160pp), EC 3.1.3.4
   H2O + 1,2-dihexadecanoyl-sn-glycerol 3-phosphate → 1,2-Diacyl-sn-glycerol (dihexadecanoyl, n-C16:0) + Phosphate  (periplasm)

95. Phospholipase A2 (phosphatidylglycerol, n-C16:0) (periplasm) (PLIPA2G160pp)
   H2O + Phosphatidylglycerol (dihexadecanoyl, n-C16:0) → 1-Acyl-sn-glycero-3-phosphoglycerol (n-C16:0) + H+ + Hexadecanoate (n-C16:0)  (periplasm)

96. Lysophospholipase L1 (2-acylglycerophosphoglycerol, n-C16:0) (periplasm) (LPLIPAL1G160pp)
   1-Acyl-sn-glycero-3-phosphoglycerol (n-C16:0) + H2O → Glycerophosphoglycerol + H+ + Hexadecanoate (n-C16:0)  (periplasm)

97. Cardiolipin synthase (periplasmic, n-C16:1) (CLPNS161pp)
   2 Phosphatidylglycerol (dihexadec-9-enoyl, n-C16:1) ⇌ Cardiolipin (tetrahexadec-9-enoyl, n-C16:1) + Glycerol  (periplasm)
   Genes: WP_026438597.1

98. Cardiolipin hydrolase (periplasm, n-C16:1) (CLPNH161pp)
   Cardiolipin (tetrahexadec-9-enoyl, n-C16:1) + H2O → H+ + 1,2-dihexadec-9-enoyl-sn-glycerol 3-phosphate + Phosphatidylglycerol (dihexadec-9-enoyl, n-C16:1)  (periplasm)

99. Phosphatidate phosphatase (periplasmic, n-C16:1) (PAPA161pp)
   H2O + 1,2-dihexadec-9-enoyl-sn-glycerol 3-phosphate → 1,2-Diacyl-sn-glycerol (dihexadec-9-enoyl, n-C16:1) + Phosphate  (periplasm)

100. Phospholipase A2 (phosphatidate, n-C16:1) (periplasm) (PLIPA2A161pp)
   H2O + 1,2-dihexadec-9-enoyl-sn-glycerol 3-phosphate → 1-hexadec-9-enoyl-sn-glycerol 3-phosphate + H+ + Hexadecenoate (n-C16:1)  (periplasm)

101. Lysophospholipase L1 (2-acylglycerophosphotidate, n-C16:1) (periplasm) (LPLIPAL1A161pp)
   1-hexadec-9-enoyl-sn-glycerol 3-phosphate + H2O → Glycerol 3-phosphate + H+ + Hexadecenoate (n-C16:1)  (periplasm)

102. Cardiolipin synthase (periplasmic, n-C18:0) (CLPNS180pp)
   2 Phosphatidylglycerol (dioctadecanoyl, n-C18:0) ⇌ Cardiolipin (tetraoctadecanoyl, n-C18:0) + Glycerol  (periplasm)
   Genes: WP_026438597.1

103. Cardiolipin hydrolase (periplasm, n-C18:0) (CLPNH180pp)
   Cardiolipin (tetraoctadecanoyl, n-C18:0) + H2O → H+ + 1,2-dioctadecanoyl-sn-glycerol 3-phosphate + Phosphatidylglycerol (dioctadecanoyl, n-C18:0)  (periplasm)

104. Phosphatidate phosphatase (periplasmic, n-C18:0) (PAPA180pp)
   H2O + 1,2-dioctadecanoyl-sn-glycerol 3-phosphate → 1,2-Diacyl-sn-glycerol (dioctadecanoyl, n-C18:0) + Phosphate  (periplasm)

105. Cardiolipin synthase (periplasmic, n-C18:1) (CLPNS181pp)
   2 Phosphatidylglycerol (dioctadec-11-enoyl, n-C18:1) ⇌ Cardiolipin (tetraoctadec-11-enoyl, n-C18:1) + Glycerol  (periplasm)
   Genes: WP_026438597.1

106. Cardiolipin hydrolase (periplasm, n-C18:1) (CLPNH181pp)
   Cardiolipin (tetraoctadec-11-enoyl, n-C18:1) + H2O → H+ + 1,2-dioctadec-11-enoyl-sn-glycerol 3-phosphate + Phosphatidylglycerol (dioctadec-11-enoyl, n-C18:1)  (periplasm)

107. Phosphatidate phosphatase (periplasmic, n-C18:1) (PAPA181pp)
   H2O + 1,2-dioctadec-11-enoyl-sn-glycerol 3-phosphate → 1,2-Diacyl-sn-glycerol (dioctadec-11-enoyl, n-C18:1) + Phosphate  (periplasm)

108. Phospholipase A1 (phosphatidate, n-C18:1) (periplasm) (PLIPA1A181pp)
   H2O + 1,2-dioctadec-11-enoyl-sn-glycerol 3-phosphate → 2-octadec-11-enoyl-sn-glycerol 3-phosphate + Octadecenoate (n-C18:1)  (periplasm)

109. Phosphatidylglycerol phosphate phosphatase (periplasm, n-C14:0) (PGPP140pp)
   H2O + Phosphatidylglycerophosphate (ditetradecanoyl, n-C14:0) → Phosphatidylglycerol (ditetradecanoyl, n-C14:0) + Phosphate  (periplasm)
   Genes: WP_026439427.1

110. Phosphatidylglycerol phosphate phosphatase (periplasm, n-C14:1) (PGPP141pp)
   H2O + Phosphatidylglycerophosphate (ditetradec-7-enoyl, n-C14:1) → Phosphatidylglycerol (ditetradec-7-enoyl, n-C14:1) + Phosphate  (periplasm)
   Genes: WP_026439427.1

111. Phosphatidylglycerol phosphate phosphatase (periplasm, n-C16:0) (PGPP160pp), EC 3.1.3.27
   H2O + Phosphatidylglycerophosphate (dihexadecanoyl, n-C16:0) → Phosphatidylglycerol (dihexadecanoyl, n-C16:0) + Phosphate  (periplasm)
   Genes: WP_026439427.1

112. Phosphatidylglycerol phosphate phosphatase (periplasm, n-C16:1) (PGPP161pp), EC 3.1.3.27
   H2O + Phosphatidylglycerophosphate (dihexadec-9-enoyl, n-C16:1) → Phosphatidylglycerol (dihexadec-9-enoyl, n-C16:1) + Phosphate  (periplasm)
   Genes: WP_026439427.1

113. Phosphatidylglycerol phosphate phosphatase (periplasm, n-C18:0) (PGPP180pp), EC 3.1.3.27
   H2O + Phosphatidylglycerophosphate (dioctadecanoyl, n-C18:0) → Phosphatidylglycerol (dioctadecanoyl, n-C18:0) + Phosphate  (periplasm)
   Genes: WP_026439427.1

114. Phosphatidylglycerol phosphate phosphatase (periplasm, n-C18:1) (PGPP181pp), EC 3.1.3.27
   H2O + Phosphatidylglycerophosphate (dioctadec-11-enoyl, n-C18:1) → Phosphatidylglycerol (dioctadec-11-enoyl, n-C18:1) + Phosphate  (periplasm)
   Genes: WP_026439427.1

115. Phospholipase A1 (phosphatidylethanolamine, n-C12:0) (periplasm) (PLIPA1E120pp)
   H2O + Phosphatidylethanolamine (didodecanoyl, n-C12:0) → 2-Acyl-sn-glycero-3-phosphoethanolamine (n-C12:0) + Dodecanoate (n-C12:0) + H+  (periplasm)

116. Phospholipase A1 (phosphatidylethanolamine, n-C14:0) (periplasm) (PLIPA1E140pp)
   H2O + Phosphatidylethanolamine (ditetradecanoyl, n-C14:0) → 2-Acyl-sn-glycero-3-phosphoethanolamine (n-C14:0) + H+ + Tetradecanoate (n-C14:0)  (periplasm)

117. Phospholipase A1 (phosphatidylethanolamine, n-C14:1) (periplasm) (PLIPA1E141pp)
   H2O + Phosphatidylethanolamine (ditetradec-7-enoyl, n-C14:1) → 2-Acyl-sn-glycero-3-phosphoethanolamine (n-C14:1) + H+ + Tetradecenoate (n-C14:1)  (periplasm)

118. Phospholipase A1 (phosphatidylethanolamine, n-C16:1) (periplasm) (PLIPA1E161pp)
   H2O + Phosphatidylethanolamine (dihexadec-9enoyl, n-C16:1) → 2-Acyl-sn-glycero-3-phosphoethanolamine (n-C16:1) + H+ + Hexadecenoate (n-C16:1)  (periplasm)

119. Phospholipase A1 (phosphatidylethanolamine, n-C18:1) (periplasm) (PLIPA1E181pp)
   H2O + Phosphatidylethanolamine (dioctadec-11-enoyl, n-C18:1) → 2-Acyl-sn-glycero-3-phosphoethanolamine (n-C18:1) + H+ + Octadecenoate (n-C18:1)  (periplasm)

120. Phospholipase A2 (phosphatidylethanolamine, n-C16:0) (periplasm) (PLIPA2E160pp)
   H2O + Phosphatidylethanolamine (dihexadecanoyl, n-C16:0) → 1-Acyl-sn-glycero-3-phosphoethanolamine (n-C16:0) + H+ + Hexadecanoate (n-C16:0)  (periplasm)

121. Lysophospholipase L1 (2-acylglycerophosphoethanolamine, n-C16:0) (periplasm) (LPLIPAL1E160pp)
   1-Acyl-sn-glycero-3-phosphoethanolamine (n-C16:0) + H2O → Sn-Glycero-3-phosphoethanolamine + H+ + Hexadecanoate (n-C16:0)  (periplasm)

122. Phospholipase A2 (phosphatidylethanolamine, n-C18:0) (periplasm) (PLIPA2E180pp)
   H2O + Phosphatidylethanolamine (dioctadecanoyl, n-C18:0) → 1-Acyl-sn-glycero-3-phosphoethanolamine (n-C18:0) + H+ + Octadecanoate (n-C18:0)  (periplasm)

123. Lysophospholipase L1 (2-acylglycerophosphoethanolamine, n-C18:0) (periplasm) (LPLIPAL1E180pp)
   1-Acyl-sn-glycero-3-phosphoethanolamine (n-C18:0) + H2O → Sn-Glycero-3-phosphoethanolamine + H+ + Octadecanoate (n-C18:0)  (periplasm)

124. Sulfite reductase (SO3R)
   5 H+ + 3 NADH + Sulfite → 3 H2O + Hydrogen sulfide + 3 NAD+  (cytosol)